Propanoate degradation in Ectopseudomonas chengduensis

Class: Organic acid metabolism. Proteins placed by automatic annotation (unreviewed entries).

Member: aconitate hydratase (EC 4.2.1.3); 2-methylisocitrate dehydratase (EC 4.2.1.99). Genes: SAMN05216576_103175 (A0A1G6LUR4)
  citrate = D-threo-isocitrate [RHEA:10336]
  (2S,3R)-3-hydroxybutane-1,2,3-tricarboxylate = 2-methyl-cis-aconitate + H2O [RHEA:17941]
Member: methylisocitrate lyase (EC 4.1.3.30). Genes: prpB (SAMN05216576_10846, A0A1G6QLB8)
  (2S,3R)-3-hydroxybutane-1,2,3-tricarboxylate = pyruvate + succinate [RHEA:16809]
